A KEGG organism pathway
Organism: Sideroxydans lithotrophicus (Prokaryotes > Bacteria > Betaproteobacteria > Sideroxydans)
Genes are placed on KEGG's reference pathway by orthology. The organism may not use every step.

## Reactions
- Oxaloacetate + Propanoyl-CoA <=> 2-Methylcitrate. 2-Methylcitrate + CoA <=> Propanoyl-CoA + Oxaloacetate + H2O (R00931, EC 2.3.3.5). Catalysed by 2-methylcitrate synthase: Slit_1189.
- 2-Methylcitrate => (Z)-But-2-ene-1,2,3-tricarboxylate. 2-Methylcitrate <=> (Z)-But-2-ene-1,2,3-tricarboxylate + H2O (R04424, EC 4.2.1.79). Catalysed by 2-methylcitrate dehydratase: Slit_1188.
- (Z)-But-2-ene-1,2,3-tricarboxylate <=> (2S,3R)-3-Hydroxybutane-1,2,3-tricarboxylate. (2S,3R)-3-Hydroxybutane-1,2,3-tricarboxylate <=> (Z)-But-2-ene-1,2,3-tricarboxylate + H2O (R04425, EC 4.2.1.99). Catalysed by aconitate hydratase A / 2-methylisocitrate dehydratase: Slit_1305.
- (2S,3R)-3-Hydroxybutane-1,2,3-tricarboxylate <=> Succinate. (2S,3R)-3-Hydroxybutane-1,2,3-tricarboxylate <=> Pyruvate + Succinate (R00409, EC 4.1.3.30). Catalysed by methylisocitrate lyase: Slit_1190.
- Propanoyl-CoA <=> Propionyladenylate. Propionyladenylate + CoA <=> AMP + Propanoyl-CoA (R00926, EC 6.2.1.1, 6.2.1.17). Catalysed by acetyl-CoA synthetase: Slit_1976; propionyl-CoA synthetase: Slit_1187.
- Propionyladenylate <=> Propanoate. ATP + Propanoate <=> Diphosphate + Propionyladenylate (R01354, EC 6.2.1.1, 6.2.1.17). Catalysed by acetyl-CoA synthetase: Slit_1976; propionyl-CoA synthetase: Slit_1187.
- Enzyme N6-(dihydrolipoyl)lysine => Enzyme N6-(lipoyl)lysine. Enzyme N6-(dihydrolipoyl)lysine + NAD+ <=> Enzyme N6-(lipoyl)lysine + NADH + H+ (R07618, EC 1.8.1.4). Catalysed by dihydrolipoyl dehydrogenase: Slit_2507.
- Propenoyl-CoA => Propanoyl-CoA. Propanoyl-CoA + NADP+ <=> Propenoyl-CoA + NADPH + H+ (R00919, EC 1.3.1.-). Catalysed by acrylyl-CoA reductase (NADPH): Slit_1833.
- Acetyl-CoA => Malonyl-CoA. ATP + Acetyl-CoA + HCO3- <=> ADP + Orthophosphate + Malonyl-CoA (R00742, EC 6.4.1.2). Catalysed by acetyl-CoA carboxylase, biotin carboxylase subunit: Slit_2856; acetyl-CoA carboxylase carboxyl transferase subunit alpha: Slit_1405; acetyl-CoA carboxylase carboxyl transferase subunit beta: Slit_2113; acetyl-CoA carboxylase biotin carboxyl carrier protein: Slit_2854.
- Succinate <=> Succinyl-CoA. ATP + Succinate + CoA <=> ADP + Orthophosphate + Succinyl-CoA (R00405, EC 6.2.1.5). Catalysed by succinyl-CoA synthetase alpha subunit: Slit_0527; succinyl-CoA synthetase beta subunit: Slit_0526.

## Compounds on the reference map, across all species
Acetyl-CoA; Oxaloacetate; Succinate; Thiamin diphosphate; Malonyl-CoA; Succinyl-CoA; beta-Alanine; Propanoyl-CoA; 2-Oxobutanoate; Glycerone phosphate; Propanoate; (S)-Lactate; 3-Oxopropanoate; (S)-Lactaldehyde; Propanal; Acrylic acid; Methylglyoxal; Propane-1,2-diol; (S)-Methylmalonyl-CoA; Propynoate; Lactoyl-CoA; Propenoyl-CoA; 3-Hydroxypropanoate; (R)-Methylmalonyl-CoA; Methylmalonate; 2-Methylcitrate; beta-Alanyl-CoA; Propanoyl phosphate; (Z)-But-2-ene-1,2,3-tricarboxylate; (2S,3R)-3-Hydroxybutane-1,2,3-tricarboxylate; Hydroxyacetone; 3-Hydroxypropionyl-CoA; Propane-1-ol; Propionyladenylate; 2-Hydroxybutanoic acid; 3-Oxopropionyl-CoA; (S)-Methylmalonate semialdehyde; Enzyme N6-(lipoyl)lysine; Enzyme N6-(dihydrolipoyl)lysine; 2-(alpha-Hydroxypropyl)thiamine diphosphate; Enzyme N6-(S-propyldihydrolipoyl)lysine; 2-Methyl-trans-aconitate

Name of this pathway: Propanoate metabolism - Sideroxydans lithotrophicus
KEGG pathway slt00640
Class: Metabolism > Carbohydrate metabolism

## Modules complete in this genome
- Methylcitrate cycle (M00982)

## Related pathways
- Glycolysis / Gluconeogenesis; Citrate cycle (TCA cycle); Glycine, serine and threonine metabolism; Cysteine and methionine metabolism; Valine, leucine and isoleucine degradation; beta-Alanine metabolism; Pyruvate metabolism; C5-Branched dibasic acid metabolism; Pantothenate and CoA biosynthesis
